# Predicted complex CA14-DCPS-IMMP2L-SLC38A7
Organism: Homo sapiens
Complex Portal accession: CPX-22798

Components:
1. DCPS (m7GpppX diphosphatase, UniProt Q96C86)
2. IMMP2L (Mitochondrial inner membrane protease subunit 2, UniProt Q96T52)
3. SLC38A7 (Sodium-coupled neutral amino acid transporter 7, UniProt Q9NVC3)
4. CA14 (Carbonic anhydrase 14, UniProt Q9ULX7)

hu.MAP: huMAP3_07466.1
Evidence: machine learning method evidence used in automatic assertion (ECO:0008004)